L-cysteine biosynthesis in Blautia liquoris

Class: Amino-acid biosynthesis. Proteins placed by automatic annotation (unreviewed entries).

Sub-pathway: L-cysteine from L-serine
Step 1 of 2: serine O-acetyltransferase (EC 2.3.1.30). Genes: cysE (INP51_09645, A0A7M2RDB9)
  L-serine + acetyl-CoA = O-acetyl-L-serine + CoA [RHEA:24560]
Step 2 of 2: cysteine synthase (EC 2.5.1.47). Genes: cysK (INP51_09855, A0A7M2REC8)
  O-acetyl-L-serine + hydrogen sulfide = L-cysteine + acetate [RHEA:14829]
